# Base excision repair - Candidatus Velamenicoccus archaeovorus
KEGG pathway vai03410
Organism: Candidatus Velamenicoccus archaeovorus (Prokaryotes > Bacteria > Omnitrophota > Velamenicoccus)
Genes are placed on KEGG's reference pathway by orthology. The organism may not use every step.
Only part of this genome's gene assignments is listed here.
Class: Genetic Information Processing > Replication and repair

Base excision repair (BER) is the predominant DNA damage repair pathway for the processing of small base lesions, derived from oxidation and alkylation damages. BER is normally defined as DNA repair initiated by lesion-specific DNA glycosylases and completed by either of the two sub-pathways: short-patch BER where only one nucleotide is replaced and long-patch BER where 2-13 nucleotides are replaced. Each sub-pathway of BER relies on the formation of protein complexes that assemble at the site of the DNA lesion and facilitate repair in a coordinated fashion. This process of complex formation appears to provide an increase in specificity and efficiency to the BER pathway, thereby facilitating the maintenance of genome integrity by preventing the accumulation of highly toxic repair intermediates.

Genes
BU251_07610: endonuclease IV [K01151; EC 3.1.21.2]
BU251_05855: DNA ligase [K01972; EC 6.5.1.2]
BU251_06715: A/G-specific adenine glycosylase [K03575; EC 3.2.2.31]
BU251_01440: endonuclease III [K10773; EC 3.2.2.-, 4.2.99.18]
